A KEGG organism pathway
Organism: Desulfofundulus kuznetsovii (Prokaryotes > Bacteria > Clostridia > Desulfofundulus)
Projected from a reference pathway through KEGG orthologs, so not all of it need apply to this organism.

[Interactions and regulation (reference wiring, genes placed by orthology)]
- Desku_2031 [iscS] activates Desku_0300 [tusA].
- Desku_0588 [moaD]/Desku_0622 [moaD]/Desku_2950 [moaD] binds Desku_2949 [moeB].
- Desku_2031 [iscS] activates Desku_2949 [moeB].

[Genes]
- Desku_2031: cysteine desulfurase NifS [K04487; EC 2.8.1.7]
- Desku_0300: SirA-like domain-containing protein [K04085; EC 2.8.1.-]
- Desku_2029: tRNA-specific 2-thiouridylase mnmA [K00566; EC 2.8.1.13]
- Desku_2677: molybdenum cofactor biosynthesis protein
- Desku_0588: MoaD family protein [K03636]
- Desku_0622: thiamineS protein [K03636]
- Desku_2950: thiamineS protein [K03636]
- Desku_2949: UBA/THIF-type NAD/FAD binding protein [K21029; EC 2.7.7.80]
- Desku_2676: molybdenum cofactor biosynthesis protein

Name of this pathway: Sulfur relay system - Desulfofundulus kuznetsovii
KEGG pathway dku04122
Class: Genetic Information Processing > Folding, sorting and degradation
